EMBL GEMs Mycobacterium koreense KCTC 19819: Carbohydrates and related molecules
Organism: Mycobacterium koreense KCTC 19819
6 reactions and 3 genes.
The model file names no subsystems; reactions are grouped by the subsystem or pathway that their identifiers have in BiGG, VMH, KEGG or MetaCyc, so a group may be only a fragment of its pathway.

- H2O + NAD+ + Propanal -> 2 H+ + NADH + Propionate (n-C3:0) in the cytosol. Aldehyde dehydrogenase  propanal  NAD, encoded by WP_069393674.1.
- H2O + NAD+ + Aminoacetaldehyde -> Glycine + H+ + NADH in the cytosol. Aldehyde dehydrogenase  aminoacetaldehyde  NAD, encoded by WP_069393674.1.
- H2O + NAD+ + Hexanal -> 2 H+ + Hexanoate (n-C6:0) + NADH in the cytosol. Aldehyde dehydrogenase  hexanal  NAD (EC 1.2.1.3, 1.2.1.36, 1.2.1.48), encoded by WP_069393674.1.
- L-Arabinose + H+ + NADPH <-> NADP+ + L Arabinitol in the cytosol. Arabinose reductase (EC 1.1.1.2, 1.1.1.21), encoded by WP_084229018.1.
- 2 Glyoxylate + H+ -> CO2 + 2 Hydroxy 3 oxopropanoate in the cytosol. Glyoxalate carboligase (EC 4.1.1.47), encoded by WP_085304119.1.
- (R)-Glycerate + NAD+ <-> H+ + NADH + 2 Hydroxy 3 oxopropanoate in the cytosol. 2 hydroxy 3 oxopropionate reductase  NAD (EC 1.1.1, 1.1.1.60), no gene assigned.

Genes: WP_069393674.1, WP_084229018.1, WP_085304119.1